Aminobenzoate degradation - Lysobacter yananisis
KEGG pathway lya00627
Organism: Lysobacter yananisis (Prokaryotes > Bacteria > other Gammaproteobacteria > Lysobacter)
Derived from the reference map by orthology, which does not show that the pathway is active here.
Class: Metabolism > Xenobiotics biodegradation and metabolism

[Reactions]
- Benzoyl phosphate => Benzoate. Benzoyl phosphate + H2O <=> Benzoate + Orthophosphate (R01421, EC 3.6.1.7). Catalysed by acylphosphatase: RDV84_13780.
- Benzamide => Benzoate. Benzamide + H2O <=> Benzoate + Ammonia (R05590, EC 3.5.1.4). Catalysed by amidase: RDV84_14130.
